Organism: Halobacillus mangrovi. Proteins placed by automatic annotation (unreviewed entries).

Member: glucosamine-1-phosphate N-acetyltransferase (EC 2.3.1.157); UDP-N-acetylglucosamine diphosphorylase (EC 2.7.7.23). Genes: glmU (HM131_00820, A0A1W5ZQ97)
  alpha-D-glucosamine 1-phosphate + acetyl-CoA = N-acetyl-alpha-D-glucosamine 1-phosphate + CoA + H(+) [RHEA:13725]
  N-acetyl-alpha-D-glucosamine 1-phosphate + UTP + H(+) = UDP-N-acetyl-alpha-D-glucosamine + diphosphate [RHEA:13509]

Pathway: LPS lipid A biosynthesis (bacterial outer membrane biogenesis) in Halobacillus mangrovi.
